L-leucine biosynthesis in Cochleicola gelatinilyticus

Class: Amino-acid biosynthesis. Proteins placed by automatic annotation (unreviewed entries).

Sub-pathway: L-leucine from 3-methyl-2-oxobutanoate
Step 4 of 4: branched-chain-amino-acid transaminase (EC 2.6.1.42). Genes: ULVI_15050 (A0A167ER31)
  L-valine + 2-oxoglutarate = 3-methyl-2-oxobutanoate + L-glutamate [RHEA:24813]
  L-leucine + 2-oxoglutarate = 4-methyl-2-oxopentanoate + L-glutamate [RHEA:18321]
  L-isoleucine + 2-oxoglutarate = (S)-3-methyl-2-oxopentanoate + L-glutamate [RHEA:24801]
